Organism: Asparagus officinalis
Source: MapMan bin assignment (PLAZA 5.0)

Genes assigned to this bin (2):
- evm.TU.AsparagusV1_04.2223.V1.1
- evm.TU.AsparagusV1_04.2224.V1.1

MapMan bin: RNA biosynthesis > RNA polymerase II-dependent transcription > transcription initiation > TFIIf basal transcription factor heterodimer > subunit beta
Identifier: 15.3.3.4.2
Parent bin: RNA biosynthesis > RNA polymerase II-dependent transcription > transcription initiation > TFIIf basal transcription factor heterodimer
